L-threonine biosynthesis in Rickettsia tamurae subsp. buchneri

Class: Amino-acid biosynthesis. Proteins placed by automatic annotation (unreviewed entries).

Sub-pathway: L-threonine from L-aspartate
Step 1 of 5: aspartate kinase (EC 2.7.2.4). Genes: lysC (REISMN_06240, A0A8E0WL15)
  L-aspartate + ATP = 4-phospho-L-aspartate + ADP [RHEA:23776]
Step 2 of 5: aspartate-semialdehyde dehydrogenase (EC 1.2.1.11). Genes: asd2 (REISMN_00185, A0A8E0WN37)
  L-aspartate 4-semialdehyde + phosphate + NADP(+) = 4-phospho-L-aspartate + NADPH + H(+) [RHEA:24284]
